TCA cycle in Kineosporiaceae bacterium SCSIO 59966

Genome GCA_020881835.1 (Actinomycetota); 11 of 16 orthologous groups present.

- GltA, Citrate synthase (COG0372; EC 2.3.3.16): HJG43_11330 (UER55033.1, 428 aa), HJG43_12155 (UER55168.1, 374 aa)
  oxaloacetate + acetyl-CoA + H2O = citrate + CoA + H(+)
- AcnA, Aconitase A (COG1048; EC 4.2.1.3): HJG43_05470 (UER54087.1, 941 aa)
  citrate = D-threo-isocitrate
- IcdM, Isocitrate dehydrogenase (COG2838; EC 1.1.1.42): HJG43_07985 (UER54488.1, 738 aa)
  D-threo-isocitrate + NADP(+) = 2-oxoglutarate + CO2 + NADPH
- LeuB, Isocitrate dehydrogenase (COG0473; EC 1.1.1.42): HJG43_04135 (UER53878.1, 344 aa), HJG43_11795 (UER55105.1, 361 aa)
  D-threo-isocitrate + NADP(+) = 2-oxoglutarate + CO2 + NADPH
- SucA, 2-oxoglutarate dehydrogenase complex, dehydrogenase (E1) component (COG0567; EC 1.2.4.2): HJG43_10210 (UER54847.1, 1278 aa)
  N(6)-[(R)-lipoyl]-L-lysyl-[protein] + 2-oxoglutarate + H(+) = N(6)-[(R)-S(8)-succinyldihydrolipoyl]-L-lysyl-[protein] + CO2
- SucD, Succinyl-CoA synthetase, alpha subunit (COG0074; EC 6.2.1.5): HJG43_02855 (UER53669.1, 297 aa), HJG43_06305 (UER54215.1, 508 aa)
  succinate + ATP + CoA = succinyl-CoA + ADP + phosphate
- SucC, Succinyl-CoA synthetase, beta subunit (COG0045; EC 6.2.1.5): HJG43_02850 (UER53668.1, 401 aa)
  succinate + ATP + CoA = succinyl-CoA + ADP + phosphate
- SdhA, Succinate dehydrogenase, flavoprotein subunit (COG1053; EC 1.3.5.1): HJG43_02980 (UER53690.1, 580 aa)
  a quinone + succinate = fumarate + a quinol
- SdhB/FrdB, Succinate dehydrogenase, Fe-S protein subunit (COG0479; EC 1.3.5.1): HJG43_02975 (UER53689.1, 272 aa)
  a quinone + succinate = fumarate + a quinol
- FumC, Fumarase hydratase, class II (COG0114; EC 4.2.1.2): HJG43_11515 (UER55060.1, 502 aa)
  (S)-malate = fumarate + H2O
- Mdh, Malate dehydrogenase (COG0039; EC 1.1.1.37): HJG43_02900 (UER53677.1, 332 aa)
  (S)-malate + NAD(+) = oxaloacetate + NADH + H(+)
Not found in this genome: AcnB (COG1049), Icd (COG0538), TtdA (COG1951), FumA (COG1838), AllD (COG2055)
